Tyrosine metabolism - Deinococcus psychrotolerans
KEGG pathway dph00350
Organism: Deinococcus psychrotolerans (Prokaryotes > Bacteria > Deinococcota > Deinococcus)
The steps and any description are KEGG's general ones. This genome's genes are matched to them by orthology.
Class: Metabolism > Amino acid metabolism

Homoprotocatechuate degradation, homoprotocatechuate => 2-oxohept-3-enedioate (module M00533, partly present)
1. 3,4-Dihydroxyphenylacetate <=> 2-Hydroxy-5-carboxymethylmuconate semialdehyde. Reaction R03303. No gene is listed for this step.
2. 2-Hydroxy-5-carboxymethylmuconate semialdehyde <=> 5-Carboxymethyl-2-hydroxymuconate. 2-Hydroxy-5-carboxymethylmuconate semialdehyde + NAD+ + H2O <=> 5-Carboxymethyl-2-hydroxymuconate + NADH + H+ (R04418, EC 1.2.1.60). Catalysed by 5-carboxymethyl-2-hydroxymuconic-semialdehyde dehydrogenase: hpaE (EHF33_17470).
3. 5-Carboxymethyl-2-hydroxymuconate <=> 5-Carboxy-2-oxohept-3-enedioate (R04379, EC 5.3.3.10). Catalysed by 5-carboxymethyl-2-hydroxymuconate isomerase: EHF33_17500.
4. 5-Carboxy-2-oxohept-3-enedioate => 2-Hydroxyhepta-2,4-dienedioate. 5-Carboxy-2-oxohept-3-enedioate <=> 2-Hydroxyhepta-2,4-dienedioate + CO2 (R04380, EC 4.1.1.68). Catalysed by 5-oxopent-3-ene-1,2,5-tricarboxylate decarboxylase / 2-hydroxyhepta-2,4-diene-1,7-dioate isomerase: EHF33_17495.
5. 2-Hydroxyhepta-2,4-dienedioate <=> 2-Oxohept-3-enedioate. 2-Oxohept-3-enedioate <=> 2-Hydroxyhepta-2,4-dienedioate (R04134, EC 5.3.3.-). Catalysed by 5-oxopent-3-ene-1,2,5-tricarboxylate decarboxylase / 2-hydroxyhepta-2,4-diene-1,7-dioate isomerase: EHF33_17495.

Further reactions
- L-Tyrosine <=> 3-(4-Hydroxyphenyl)pyruvate. L-Tyrosine + 2-Oxoglutarate <=> 3-(4-Hydroxyphenyl)pyruvate + L-Glutamate (R00734, EC 2.6.1.1, 2.6.1.9). Catalysed by aspartate aminotransferase: EHF33_04780; histidinol-phosphate aminotransferase: EHF33_11445, EHF33_19225.
- 4-Hydroxyphenylacetate => 3,4-Dihydroxyphenylacetate. 4-Hydroxyphenylacetate + Oxygen + NADH + H+ <=> 3,4-Dihydroxyphenylacetate + NAD+ + H2O (R02698, EC 1.14.14.9). Catalysed by 4-hydroxyphenylacetate 3-monooxygenase: hpaB (EHF33_17480).
- 2-Hydroxyhepta-2,4-dienedioate => 2,4-Dihydroxyhept-2-enedioate. 2-Hydroxyhepta-2,4-dienedioate + H2O <=> 2,4-Dihydroxyhept-2-enedioate (R06897, EC 4.2.1.-). Catalysed by 2-oxo-hept-3-ene-1,7-dioate hydratase: hpaH (EHF33_17505).
- 2,4-Dihydroxyhept-2-enedioate => Succinate semialdehyde. Succinate semialdehyde + Pyruvate <=> 2,4-Dihydroxyhept-2-enedioate (R01647, EC 4.1.2.52). Catalysed by 4-hydroxy-2-oxoheptanedioate aldolase: hpaI (EHF33_17510).
- Succinate semialdehyde => Succinate. Succinate semialdehyde + NAD+ + H2O <=> Succinate + NADH + H+ (R00713, EC 1.2.1.16). Catalysed by succinate-semialdehyde dehydrogenase / glutarate-semialdehyde dehydrogenase: EHF33_16225.
- Succinate semialdehyde => Succinate. Succinate semialdehyde + NADP+ + H2O <=> Succinate + NADPH + H+ (R00714, EC 1.2.1.16, 1.2.1.79). Catalysed by succinate-semialdehyde dehydrogenase / glutarate-semialdehyde dehydrogenase: EHF33_16225.
- 2-Oxohept-3-enedioate => 2,4-Dihydroxyhept-2-enedioate. 2-Oxohept-3-enedioate + H2O <=> 2,4-Dihydroxyhept-2-enedioate (R04132, EC 4.2.1.-). Catalysed by 2-oxo-hept-3-ene-1,7-dioate hydratase: hpaH.
- 3-Hydroxyphenylacetate => 3,4-Dihydroxyphenylacetate. 3-Hydroxyphenylacetate + Oxygen + NADH + H+ <=> 3,4-Dihydroxyphenylacetate + NAD+ + H2O (R03299, EC 1.14.14.9). Catalysed by 4-hydroxyphenylacetate 3-monooxygenase: hpaB.
